# Phosphotransferase system (PTS) - Sodalis ligni
KEGG pathway slig02060
Organism: Sodalis ligni (Prokaryotes > Bacteria > Enterobacteria > Sodalis)
The steps and any description are KEGG's general ones. This genome's genes are matched to them by orthology.
Class: Environmental Information Processing > Membrane transport

The phosphoenolpyruvate (PEP)-dependent phosphotransferase system (PTS) is a major mechanism used by bacteria for uptake of carbohydrates, particularly hexoses, hexitols, and disaccharides, where the source of energy is from PEP. The PTS consists of two general components, enzyme I (EI) and histidine phosphocarrier protein (HPr), and of membrane-bound sugar specific permeases (enzymes II). Each enzyme II (EII) complex consists of one or two hydrophobic integral membrane domains (domains C and D) and two hydrophilic domains (domains A and B). EII complexes may exist as distinct proteins or as a single multidomain protein. The PTS catalyzes the uptake of carbohydrates and their conversion into their respective phosphoesters during transport. There are four successive phosphoryl transfers in the PTS. Initial autophosphorylation of EI, using PEP as a substrate, is followed by transfer of the phosphoryl group from EI to HPr. EIIA catalyzes the self-phosphoryl transfer from HPr after which the phosphoryl group is transferred to histidine or cysteine residues of EIIB. The sugar is transported through the membrane-bound EIIC and is phosphorylated by the appropriate sugar-specific EIIB.

## Interactions and regulation (reference wiring, genes placed by orthology)
* Key: -> activation, -| inhibition, => induced expression, =| repressed expression, --- binding, -+- dissociation, ..> indirect effect, -/- lost interaction, ... state change.
* D-Glucose is linked to the complex of crr + ptsG (relation type not given)
* The complex of crr + ptsG is linked to D-Glucose 6-phosphate (relation type not given)
* D-Mannose is linked to the complex of GTU79_15935 [manZ] + GTU79_15930 [manY] (relation type not given)
* The complex of GTU79_15935 [manZ] + GTU79_15930 [manY] is linked to D-Mannose 6-phosphate (relation type not given)
* fruB -> GTU79_17285 [fruA] (phosphorylation)
* N-Acetyl-D-glucosamine is linked to nagE (relation type not given)
* nagE is linked to N-Acetyl-D-glucosamine 6-phosphate (relation type not given)
* Maltose/D-Glucose is linked to crr (relation type not given)
* crr is linked to Maltose 6'-phosphate/D-Glucose 6-phosphate (relation type not given)
* ptsP -> npr (phosphorylation)
* npr -> ptsN (phosphorylation)
* Arbutin/Salicin/Cellobiose is linked to the complex of ascF + crr (relation type not given)
* The complex of ascF + crr is linked to Arbutin 6-phosphate/Salicin 6-phosphate/6-Phospho-beta-D-glucosyl-(1,4)-D-glucose (relation type not given)
* Nitrogen is linked to ptsN (relation type not given)
* alpha,alpha-Trehalose is linked to the complex of treB + crr (relation type not given)
* The complex of treB + crr is linked to alpha,alpha'-Trehalose 6-phosphate (relation type not given)
* N-Acetylmuramate is linked to crr (relation type not given)
* crr is linked to N-Acetylmuramic acid 6-phosphate (relation type not given)
* D-Sorbitol is linked to the complex of GTU79_09435 [srlE] + srlB + GTU79_09430 [srlA] (relation type not given)
* The complex of GTU79_09435 [srlE] + srlB + GTU79_09430 [srlA] is linked to Sorbitol 6-phosphate (relation type not given)
* Galactitol is linked to the complex of GTU79_29640 [gatB] + GTU79_29645 [gatC] (relation type not given)
* The complex of GTU79_29640 [gatB] + GTU79_29645 [gatC] is linked to Galactitol 1-phosphate (relation type not given)
* Mannitol is linked to GTU79_22480 [cmtB]/GTU79_00105 [mtlA]/GTU79_22455 [mtlA] (relation type not given)
* GTU79_22480 [cmtB]/GTU79_00105 [mtlA]/GTU79_22455 [mtlA] is linked to D-Mannitol 1-phosphate (relation type not given)
* Ascorbate is linked to the complex of GTU79_04430 [ulaA]/GTU79_17430 [ulaA] + GTU79_04445 [ulaC]/GTU79_17420 [ulaC] + GTU79_04435 [ulaB] (relation type not given)
* The complex of GTU79_04430 [ulaA]/GTU79_17430 [ulaA] + GTU79_04445 [ulaC]/GTU79_17420 [ulaC] + GTU79_04435 [ulaB] is linked to L-Ascorbate 6-phosphate (relation type not given)
* Cellobiose/Chitobiose is linked to the complex of GTU79_12000 [celB] + GTU79_12005 [celA] + GTU79_11995 [celC] (relation type not given)
* The complex of GTU79_12000 [celB] + GTU79_12005 [celA] + GTU79_11995 [celC] is linked to N,N'-Diacetylchitobiose 6'-phosphate/6-Phospho-beta-D-glucosyl-(1,4)-D-glucose (relation type not given)

## Genes
* crr (GTU79_20125): PTS glucose transporter subunit IIA [K02777; EC 2.7.1.-]
* ptsG (GTU79_09265): PTS glucose transporter subunit IIBC [K02779; EC 2.7.1.199]
* nagE (GTU79_07500): N-acetylglucosamine-specific PTS transporter subunit IIBC [K02804; EC 2.7.1.193]
* ascF (GTU79_21620): PTS cellobiose/arbutin/salicin transporter subunit IIBC [K02753; EC 2.7.1.-]
* treB (GTU79_10555): PTS trehalose transporter subunit IIBC [K02819; EC 2.7.1.201]
* GTU79_22480: PTS sugar transporter subunit IIA [K02798; EC 2.7.1.197]
* GTU79_00105: PTS mannitol transporter subunit IICBA [K02800; EC 2.7.1.197]
* GTU79_22455: PTS transporter subunit EIIC [K02800; EC 2.7.1.197]
* GTU79_11995: PTS lactose/cellobiose transporter subunit IIA [K02759; EC 2.7.1.196, 2.7.1.205]
* GTU79_12005: PTS sugar transporter subunit IIB [K02760; EC 2.7.1.196, 2.7.1.205]
* GTU79_12000: PTS sugar transporter subunit IIC [K02761]
* GTU79_15930: PTS mannose/fructose/sorbose transporter subunit IIC [K02795]
* GTU79_15935: PTS mannose transporter subunit IID [K02796]
* srlB (GTU79_09440): PTS glucitol/sorbitol transporter subunit IIA [K02781; EC 2.7.1.198]
* GTU79_09435: glucitol/sorbitol-specific PTS transporter subunit IIBC [K02782; EC 2.7.1.198]
* GTU79_09430: PTS glucitol/sorbitol transporter subunit IIC [K02783]
* GTU79_29640: PTS sugar transporter subunit IIB [K02774; EC 2.7.1.200]
* GTU79_29645: PTS sugar transporter subunit IIC [K02775]
* GTU79_04445: PTS sugar transporter subunit IIA [K02821; EC 2.7.1.194]
* GTU79_17420: PTS sugar transporter subunit IIA [K02821; EC 2.7.1.194]
* GTU79_04435: PTS sugar transporter subunit IIB [K02822; EC 2.7.1.194]
* GTU79_04430: PTS sugar transporter subunit IIC [K03475]
* GTU79_17430: PTS ascorbate transporter subunit IIC [K03475]
* fruB (GTU79_18745): fused PTS fructose transporter subunit IIA/HPr protein [K11183; EC 2.7.1.202]
* GTU79_17285: PTS fructose transporter subunit IIC [K02770; EC 2.7.1.202]
* ptsP (GTU79_04915): phosphoenolpyruvate--protein phosphotransferase [K08484; EC 2.7.3.9]
* npr (GTU79_03090): PTS phosphocarrier protein NPr [K08485]
* ptsN (GTU79_03100): PTS IIA-like nitrogen regulatory protein PtsN [K02806; EC 2.7.1.-]
